Complex: Predicted complex KIF1C-SARNP
Organism: Homo sapiens
Complex Portal accession: CPX-23237

Components:
1. KIF1C (Kinesin-like protein KIF1C, UniProt O43896)
2. SARNP (SAP domain-containing ribonucleoprotein, UniProt P82979)

hu.MAP: huMAP3_04334.1
Evidence: machine learning method evidence used in automatic assertion (ECO:0008004)